Urea cycle in Chloroflexus aurantiacus J-10-fl

Class: Nitrogen metabolism. Proteins placed by automatic annotation (unreviewed entries).

Sub-pathway: L-ornithine and urea from L-arginine
Step 1 of 1: arginase (EC 3.5.3.1). Genes: Caur_2939 (A9WFY4)
  L-arginine + H2O = urea + L-ornithine [RHEA:20569]
